Protein homeostasis > ubiquitin-proteasome system > N-degron pathways > Arg/N-degron pathway > N-terminal modification > cysteine oxidase (PCO)
Spirodela polyrhiza, MapMan bin assignment (MapMan store resource 545)

Identifier: 19.2.1.2.1.1
Parent bin: Protein homeostasis > ubiquitin-proteasome system > N-degron pathways > Arg/N-degron pathway > N-terminal modification

Genes assigned to this bin (4):
spipo0g0128400, spipo21g0019800, spipo2g0005300, spipo8g0034300
